A KEGG organism pathway
Organism: Sphingobacterium cellulitidis (Prokaryotes > Bacteria > Bacteroidota > Sphingobacterium)
Projected from a reference pathway through KEGG orthologs, so not all of it need apply to this organism.
Only part of this genome's gene assignments is listed here.

## Genes
- ACF3OC_00710: aspartate/glutamate racemase family protein [K01779; EC 5.1.1.13]

This pathway is Nonribosomal peptide structures - Sphingobacterium cellulitidis.
KEGG pathway scel01054
Class: Metabolism > Metabolism of terpenoids and polyketides
